XMP biosynthesis via de novo pathway in Trypanosoma cruzi marinkellei

Class: Purine metabolism. Proteins placed by automatic annotation (unreviewed entries).

Sub-pathway: XMP from IMP
Step 1 of 1: IMP dehydrogenase (EC 1.1.1.205). Genes: GMPR (MOQ_007704, K2NI13), MOQ_004661 (K2NRC9)
  IMP + NAD(+) + H2O = XMP + NADH + H(+) [RHEA:11708]
